Pathway: Basal cell carcinoma - Miniopterus natalensis (Natal long-fingered bat)
KEGG pathway mna05217
Organism: Miniopterus natalensis (Natal long-fingered bat) (Eukaryotes > Animals > Mammals > Chiroptera)
Genes are placed on KEGG's reference pathway by orthology. The organism may not use every step.
Class: Human Diseases > Cancer: specific types

Cancer of the skin is the most common cancer in Caucasians and basal cell carcinomas (BCC) account for 90% of all skin cancers. The vast majority of BCC cases are sporadic, though there is a rare familial syndrome basal cell nevus syndrome (BCNS, or Gorlin syndrome) that predisposes to development of BCC. In addition, there is strong epidemiological and genetic evidence that demonstrates UV exposure as a risk factor of prime importance. The development of basal cell carcinoma is associated with constitutive activation of sonic hedgehog signaling. The mutations in SMOH, PTCH1, and SHH in BCCs result in continuous activation of target genes. At a cellular level, sonic hedgehog signaling promotes cell proliferation. Mutations in TP53 are also found with high frequency (>50%) in sporadic BCC.

Interactions and regulation (reference wiring, genes placed by orthology)
SHH inhibits PTCH1.
TP53/107538830 [TP53] has lost its interaction with CDKN1A, GADD45A/GADD45B, BAX, BAK1, DDB2 and POLK.
SMO activates SUFU.
SUFU has lost its interaction with GLI1/GLI2/GLI3.
GLI1/GLI2/GLI3 induces expression of BMP2/BMP4, HHIP, GLI1, PTCH1/PTCH2 and WNT2 group (WNT2, WNT2B, WNT3A, WNT3, WNT4, WNT5A, WNT5B, WNT6, WNT7B, WNT7A, WNT8A, WNT8B, WNT9A, WNT9B, WNT10A, WNT10B, WNT11, WNT16, WNT1).
WNT2 group activates FZD2 group (FZD2, FZD3, FZD4, FZD5, FZD8, FZD6, FZD7, FZD1, FZD9, FZD10).
FZD2 group activates DVL3/DVL1/DVL2.
DVL3/DVL1/DVL2 inhibits GSK3B.
GSK3B inhibits CTNNB1.
CTNNB1 activates TCF7 group (TCF7, TCF7L1, TCF7L2, LEF1).
KIF7 binds SUFU.

Genes
WNT2 (107524863): protein Wnt-2 [K00182]
WNT2B (107545293): protein Wnt-2b [K00182]
WNT3A (107529919): protein Wnt-3a [K00312]
WNT3 (107530219): proto-oncogene Wnt-3 [K00312]
WNT4 (107538446): protein Wnt-4 [K00408]
WNT5A (107530635): protein Wnt-5a [K00444]
WNT5B (107546464): protein Wnt-5b isoform X1 [K00444]
WNT6 (107524769): protein Wnt-6 [K00445]
WNT7B (107534839): protein Wnt-7b [K00572]
WNT7A (107537987): protein Wnt-7a isoform X1 [K00572]
WNT8A (107530103): protein Wnt-8a [K00714]
WNT8B (107542524): protein Wnt-8b [K00714]
WNT9A (107529865): protein Wnt-9a [K01064]
WNT9B (107530990): protein Wnt-9b [K01064]
WNT10A (107524821): protein Wnt-10a [K01357]
WNT10B (107528238): protein Wnt-10b [K01357]
WNT11 (107524451): protein Wnt-11 [K01384]
WNT16 (107537386): protein Wnt-16 isoform X1 [K01558]
APC2 (107534581): adenomatous polyposis coli protein 2 [K02085]
APC (107546495): adenomatous polyposis coli protein isoform X1 [K02085]
CTNNB1 (107524266): catenin beta-1 [K02105]
AXIN1 (107539654): axin-1 isoform X1 [K02157]
BAX (107531901): apoptosis regulator BAX isoform X1 [K02159]
FZD2 (107528834): frizzled-2 [K02235]
FZD3 (107537768): frizzled-3 isoform X1 [K02329]
DVL3 (107541116): segment polarity protein dishevelled homolog DVL-3 [K02353]
DVL1 (107543696): segment polarity protein dishevelled homolog DVL-1 [K02353]
DVL2 (107544485): segment polarity protein dishevelled homolog DVL-2 [K02353]
FZD4 (107532452): frizzled-4 isoform X1 [K02354]
FZD5 (107524716): frizzled-5 [K02375]
FZD8 (107525076): frizzled-8 [K02375]
FZD6 (107546030): frizzled-6 isoform X1 [K02376]
FZD7 (107533927): frizzled-7 [K02432]
FZD1 (107541653): frizzled-1 [K02432]
TCF7 (107525397): transcription factor 7 isoform X1 [K02620]
FZD9 (107526557): frizzled-9 [K02842]
FZD10 (107529641): frizzled-10 [K02842]
GSK3B (107527219): glycogen synthase kinase-3 beta isoform X1 [K03083; EC 2.7.11.26]
WNT1 (107528239): proto-oncogene Wnt-1 [K03209]
POLK (107531215): DNA polymerase kappa [K03511; EC 2.7.7.7]
AXIN2 (107538303): axin-2 isoform X1 [K04385]
GADD45A (107533887): growth arrest and DNA damage-inducible protein GADD45 alpha [K04402]
GADD45B (107534560): growth arrest and DNA damage-inducible protein GADD45 beta [K04402]
107538830: LOW QUALITY PROTEIN: cellular tumor antigen p53-like [K04451]
TP53 (107544572): cellular tumor antigen p53 [K04451]
TCF7L1 (107528616): transcription factor 7-like 1 [K04490]
TCF7L2 (107536455): transcription factor 7-like 2 isoform X1 [K04491]
LEF1 (107538292): lymphoid enhancer-binding factor 1 isoform X1 [K04492]
BMP4 (107525879): bone morphogenetic protein 4 [K04662]
PTCH1 (107532314): protein patched homolog 1 [K06225]
SMO (107537370): smoothened homolog [K06226]
SUFU (107542579): suppressor of fused homolog isoform X1 [K06229]
GLI3 (107537257): transcriptional activator GLI3 isoform X1 [K06230]
HHIP (107532520): hedgehog-interacting protein isoform X1 [K06231]
CDKN1A (107545578): cyclin-dependent kinase inhibitor 1 [K06625]
DDB2 (107530310): DNA damage-binding protein 2 [K10140]
PTCH2 (107526709): protein patched homolog 2 isoform X1 [K11101]
SHH (107524916): sonic hedgehog protein [K11988]
BAK1 (107541604): bcl-2 homologous antagonist/killer [K14021]
GLI1 (107546215): zinc finger protein GLI1 isoform X1 [K16797]
GLI2 (107543207): zinc finger protein GLI2 [K16798]
KIF7 (107540376): kinesin-like protein KIF7 [K18806]
BMP2 (107536373): bone morphogenetic protein 2 isoform X1 [K21283]
